L-arabinose degradation via L-ribulose in Sphingobacterium paramultivorum

Class: Carbohydrate degradation. Proteins placed by automatic annotation (unreviewed entries).

Sub-pathway: D-xylulose 5-phosphate from L-arabinose (bacterial route)
Step 1 of 3: L-arabinose isomerase (EC 5.3.1.4). Genes: araA (HS960_22965, A0A7G5E8L4)
  beta-L-arabinopyranose = L-ribulose [RHEA:14821]
Step 2 of 3: ribulokinase (EC 2.7.1.16). Genes: HS960_22955 (A0A7G5E8L2)
  L-ribulose + ATP = L-ribulose 5-phosphate + ADP + H(+) [RHEA:22072]
